Pathway: D-Amino acid metabolism - Acipenser ruthenus (sterlet)
KEGG pathway arut00470
Organism: Acipenser ruthenus (sterlet) (Eukaryotes > Animals > Fishes > other Actinopterygii)
Projected from a reference pathway through KEGG orthologs, so not all of it need apply to this organism.
Class: Metabolism > Metabolism of other amino acids

[Reactions]
* cis-4-Hydroxy-D-proline => 1-Pyrroline-4-hydroxy-2-carboxylate. cis-4-Hydroxy-D-proline + Oxygen <=> 1-Pyrroline-4-hydroxy-2-carboxylate + Hydrogen peroxide (R04221, EC 1.4.3.3). Catalysed by D-amino-acid oxidase: 117428576, 117973385.
* D-Ornithine => 5-Amino-2-oxopentanoic acid. D-Ornithine + H2O + Oxygen <=> 5-Amino-2-oxopentanoic acid + Ammonia + Hydrogen peroxide (R02457, EC 1.4.3.3). Catalysed by D-amino-acid oxidase: 117428576, 117973385.
* D-Arginine => 5-Guanidino-2-oxopentanoate. D-Arginine + H2O + Oxygen <=> 5-Guanidino-2-oxopentanoate + Ammonia + Hydrogen peroxide (R02923, EC 1.4.3.3). Catalysed by D-amino-acid oxidase: 117428576, 117973385.
* D-Aspartate => Oxaloacetate. D-Aspartate + H2O + Oxygen <=> Oxaloacetate + Ammonia + Hydrogen peroxide (R00359, EC 1.4.3.1). Catalysed by D-aspartate oxidase: ddo (117403389).
* D-Glutamine => D-Glutamate. D-Glutamine + H2O <=> D-Glutamate + Ammonia (R01579, EC 3.5.1.2). Catalysed by glutaminase: 117401091, 117410838, glsa (117426625), 117428338, glsl (117429686).
* D-Glutamate => 5-Oxo-D-proline. D-Glutamate <=> 5-Oxo-D-proline + H2O (R01583, EC 4.2.1.48). Catalysed by D-glutamate cyclase: 117402760, 117424686, 117974027.
* D-Serine <=> Pyruvate. D-Serine <=> Pyruvate + Ammonia (R00221, EC 4.3.1.18). Catalysed by D-serine ammonia-lyase: zgc:162816 (117414223).
* D-Proline => 1-Pyrroline-2-carboxylate. D-Proline + Oxygen <=> 1-Pyrroline-2-carboxylate + Hydrogen peroxide (R02894, EC 1.4.3.3). Catalysed by D-amino-acid oxidase: 117428576, 117973385.
* meso-2,6-Diaminoheptanedioate => L-Lysine. meso-2,6-Diaminoheptanedioate <=> L-Lysine + CO2 (R00451, EC 4.1.1.20). Catalysed by diaminopimelate decarboxylase: 117419419.
